L-serine biosynthesis in Hansschlegelia quercus

Class: Amino-acid biosynthesis. Proteins placed by automatic annotation (unreviewed entries).

Sub-pathway: L-serine from 3-phospho-D-glycerate
Step 2 of 3: phosphoserine transaminase (EC 2.6.1.52). Genes: EYR15_09690 (A0A4Q9GGP0)
  O-phospho-L-serine + 2-oxoglutarate = 3-phosphooxypyruvate + L-glutamate [RHEA:14329]
